Protoheme biosynthesis in Hyunsoonleella flava

Class: Porphyrin-containing compound metabolism. Proteins placed by automatic annotation (unreviewed entries).

Sub-pathway: protoheme from protoporphyrin-IX
Step 1 of 1: protoporphyrin ferrochelatase (EC 4.98.1.1); coproporphyrin ferrochelatase (EC 4.99.1.9). Genes: hemH (EYD45_15580, A0A4Q9FBB9)
  heme b + 2 H(+) = protoporphyrin IX + Fe(2+) [RHEA:22584]
  Fe-coproporphyrin III + 2 H(+) = coproporphyrin III + Fe(2+) [RHEA:49572]
